A KEGG organism pathway
Organism: Natronosalvus halobius (Prokaryotes > Archaea > Methanobacteriota > Natronosalvus)
Projected from a reference pathway through KEGG orthologs, so not all of it need apply to this organism.

Reactions
* Nitrite => Nitric oxide. Nitric oxide + H2O + Ferricytochrome c <=> Nitrite + Ferrocytochrome c + H+ (R00783, EC 1.7.2.1). Catalysed by nitrite reductase (NO-forming): nirK (NGM15_02550).
* Nitrite => Nitric oxide. Nitric oxide + H2O + Oxidized azurin <=> Nitrite + Reduced azurin + H+ (R00785, EC 1.7.2.1). Catalysed by nitrite reductase (NO-forming): nirK.
* Nitrite => Ammonia. Ammonia + 2 H2O + 6 Oxidized ferredoxin <=> Nitrite + 6 Reduced ferredoxin + 6 H+ (R00790, EC 1.7.7.1). Catalysed by ferredoxin-nitrite reductase: NGM15_12545, NGM15_14275.
* Ammonia => L-Glutamine. ATP + L-Glutamate + Ammonia <=> ADP + Orthophosphate + L-Glutamine (R00253, EC 6.3.1.2). Catalysed by glutamine synthetase: glnA (NGM15_14015).
* L-Glutamine => L-Glutamate. 2 L-Glutamate + 2 Oxidized ferredoxin <=> L-Glutamine + 2-Oxoglutarate + 2 Reduced ferredoxin + 2 H+ (R00021, EC 1.4.7.1). Catalysed by glutamate synthase (ferredoxin): gltB (NGM15_01985).
* L-Glutamate <=> Ammonia. L-Glutamate + NAD+ + H2O <=> 2-Oxoglutarate + Ammonia + NADH + H+ (R00243, EC 1.4.1.3). Catalysed by glutamate dehydrogenase (NAD(P)+): NGM15_08605, NGM15_08615.
* L-Glutamate <=> Ammonia. L-Glutamate + NADP+ + H2O <=> 2-Oxoglutarate + Ammonia + NADPH + H+ (R00248, EC 1.4.1.3). Catalysed by glutamate dehydrogenase (NAD(P)+): NGM15_08605, NGM15_08615.
* CO2 => HCO3-. HCO3- + H+ <=> CO2 + H2O (R10092, EC 4.2.1.1). Catalysed by carbonic anhydrase: NGM15_12720.

Compounds on the reference map, across all species
Oxygen; CO2; Ammonia; L-Glutamate; Formate; L-Glutamine; Nitrite; Carbamoyl phosphate; Hydroxylamine; Nitrate; HCO3-; Formamide; Nitric oxide; Nitrogen; Nitrile; Nitrous oxide; Cyanate; Carbamate; Hydrazine; Nitroalkane

Name of this pathway: Nitrogen metabolism - Natronosalvus halobius
KEGG pathway halv00910
Class: Metabolism > Energy metabolism

The biological process of the nitrogen cycle is a complex interplay among many microorganisms catalyzing different reactions, where nitrogen is found in various oxidation states ranging from +5 in nitrate to -3 in ammonia. The core nitrogen cycle involves four reduction pathways and two oxidation pathways. Nitrogen fixation is the process of reducing atmospheric molecular nitrogen to ammonia, a biologically useful reduced form incorporated into amino acids and other vital compounds. The ability of fixing atmospheric nitrogen by the nitrogenase enzyme complex is present in restricted prokaryotes (diazotrophs). The other reduction pathways are assimilatory nitrate reduction and dissimilatory nitrate reduction both for conversion to ammonia, and denitrification. Denitrification is a respiration in which nitrate or nitrite is reduced as a terminal electron acceptor under low oxygen or anoxic conditions, producing gaseous nitrogen compounds (N2, NO and N2O) to the atmosphere. The two oxidation pathways are nitrification and anaerobic ammonium oxidation (anammox). Nitrification is the oxidation of ammonia (NH3) with oxygen into nitrite followed by the oxidation of nitrite into nitrate. The first step is performed by ammonia-oxidizing microorganisms (e.g., Nitrosomonas and Nitrosococcus) and the second step by nitrite-oxidizing microorganisms (e.g., Nitrobacter). Anammox is a biochemical process of oxidizing ammonium (NH4+) into dinitrogen gas (N2) using nitrite as an electron acceptor. It occurs in the anammoxosome, a membrane bound compartment inside the cytoplasm, of anammox bacteria (e.g., Planctomycetes).

Related pathways
* Arginine biosynthesis; Alanine, aspartate and glutamate metabolism; Cyanoamino acid metabolism; Glyoxylate and dicarboxylate metabolism; Methane metabolism; Other carbon fixation pathways
